Organism: Pedobacter antarcticus 4BY. Proteins placed by automatic annotation (unreviewed entries).

Sub-pathway: D-glyceraldehyde 3-phosphate and glycerone phosphate from D-glucose
Step 2 of 4: glucose-6-phosphate isomerase (EC 5.3.1.9). Genes: pgi (N180_15790, A0A081PGW8)
  alpha-D-glucose 6-phosphate = beta-D-fructose 6-phosphate [RHEA:11816]
Step 3 of 4: 6-phosphofructokinase (EC 2.7.1.11). Genes: pfkA (N180_19400, A0A081PDY1), pfkA (N180_11825, A0A081PH90)
  beta-D-fructose 6-phosphate + ATP = beta-D-fructose 1,6-bisphosphate + ADP + H(+) [RHEA:16109]
Step 4 of 4: fructose-bisphosphate aldolase (EC 4.1.2.13). Genes: N180_20210 (A0A081PDT3)
  beta-D-fructose 1,6-bisphosphate = D-glyceraldehyde 3-phosphate + dihydroxyacetone phosphate [RHEA:14729]

Sub-pathway: D-glyceraldehyde 3-phosphate from glycerone phosphate
Step 1 of 1: triose-phosphate isomerase (EC 5.3.1.1). Genes: tpiA (N180_20080, A0A081PBH5)
  D-glyceraldehyde 3-phosphate = dihydroxyacetone phosphate [RHEA:18585]

Sub-pathway: pyruvate from D-glyceraldehyde 3-phosphate
Step 2 of 5: phosphoglycerate kinase (EC 2.7.2.3). Genes: pgk (N180_11960, A0A081PHB5)
  (2R)-3-phosphoglycerate + ATP = (2R)-3-phospho-glyceroyl phosphate + ADP [RHEA:14801]
Step 3 of 5: phosphoglycerate mutase (2,3-diphosphoglycerate-dependent) (EC 5.4.2.11); phosphoglycerate mutase (2,3-diphosphoglycerate-independent) (EC 5.4.2.12). Genes: gpmI (N180_20695, A0A081PEV9)
  (2R)-2-phosphoglycerate = (2R)-3-phosphoglycerate [RHEA:15901]
Step 4 of 5: phosphopyruvate hydratase (EC 4.2.1.11). Genes: eno (N180_13145, A0A081PH15)
  (2R)-2-phosphoglycerate = phosphoenolpyruvate + H2O [RHEA:10164]
Step 5 of 5: pyruvate kinase (EC 2.7.1.40). Genes: N180_06180 (A0A081PGK1)
  pyruvate + ATP = phosphoenolpyruvate + ADP + H(+) [RHEA:18157]

Pathway: glycolysis (carbohydrate degradation) in Pedobacter antarcticus 4BY.
